One subsystem of 2609963.3 (emmamglass/ProbioticsAndWomensHealth), a genome-scale metabolic model of Haemophilus seminalis: 4 reactions and 5 genes.
The model file names no subsystems; reactions are grouped by the subsystem or pathway that their identifiers have in BiGG, VMH, KEGG or MetaCyc, so a group may be only a fragment of its pathway.
Gene identifiers with a prefix, such as bhud:A6A11_07110, appear to be sequence matches in KEGG and can belong to other species.

- 2-Oxobutyrate + CoA <-> Propionyl-CoA + Formate in the cytosol. 2-Oxobutanoate formate lyase (EC 2.3.1.-, 2.3.1.54), encoded by bhud:A6A11_07110 or hay:C3V42_01945.
- Phosphate + Propionyl-CoA <-> Propionyl phosphate + CoA in the cytosol. PTAALT-RXN (EC 2.3.1.-, 2.3.1.222, 2.3.1.8), encoded by hay:C3V42_01320.
- Propionate + ATP <-> ADP + Propionyl phosphate in the cytosol. ATP:propanoate phosphotransferase (EC 2.7.2.1, 2.7.2.15), encoded by hay:C3V42_01315.
- Glycerone-phosphate -> Phosphate + 2-Oxopropanal in the cytosol. Glycerone-Phosphate Phosphate-Lyase (Methylglyoxal-Forming) (EC 4.2.3.3), encoded by hay:C3V42_01140.

Subsystem: Propanoate metabolism